# RNA processing > pre-mRNA splicing > U2-type-intron-specific major spliceosome > U5 small nuclear ribonucleoprotein particle (snRNP) > protein factor (PRPF6/PRP1/STA1)

Organism: Brassica napus
Source: MapMan bin assignment (PLAZA 5.0)

Genes assigned to this bin (6):
C03p86560, C03p36760, C09p02840, A09p02770, A03p30430, A08p17560

Identifier: 16.2.1.4.5
Parent bin: RNA processing > pre-mRNA splicing > U2-type-intron-specific major spliceosome > U5 small nuclear ribonucleoprotein particle (snRNP)
